Organism: Actinidia chinensis
Source: MapMan bin assignment (PLAZA 5.0)

Genes assigned to this bin (3):
- Actinidia08710
- Actinidia18688
- Actinidia34282

MapMan bin: Protein biosynthesis > ribosome biogenesis > large ribosomal subunit (LSU) > LSU proteome > component RPL9
Identifier: 17.1.2.1.8
Parent bin: Protein biosynthesis > ribosome biogenesis > large ribosomal subunit (LSU) > LSU proteome
